Organism: Setaria italica
Source: MapMan bin assignment (PLAZA 5.0)

Genes assigned to this bin (2):
- Seita.3G066000
- Seita.5G468900

MapMan bin: Cell cycle organisation > mitosis and meiosis > chromosome segregation > kinetochore proteins > NDC80 outer kinetochore complex > component SPC25
Identifier: 13.3.2.3.2.3
Parent bin: Cell cycle organisation > mitosis and meiosis > chromosome segregation > kinetochore proteins > NDC80 outer kinetochore complex
